CDP-diacylglycerol biosynthesis in Entomoplasma ellychniae

Class: Phospholipid metabolism. Proteins placed by automatic annotation (unreviewed entries).

Sub-pathway: CDP-diacylglycerol from sn-glycerol 3-phosphate
Step 3 of 3: phosphatidate cytidylyltransferase (EC 2.7.7.41). Genes: cdsA (EELLY_v1c07630, A0A8E2QYS4)
  a 1,2-diacyl-sn-glycero-3-phosphate + CTP + H(+) = a CDP-1,2-diacyl-sn-glycerol + diphosphate [RHEA:16229]
